Organism: Microbotryum silenes-dioicae. Proteins placed by automatic annotation (unreviewed entries).

Sub-pathway: 5-amino-1-(5-phospho-D-ribosyl)imidazole from N(2)-formyl-N(1)-(5-phospho-D-ribosyl)glycinamide
Step 1 of 2: phosphoribosylformylglycinamidine synthase (EC 6.3.5.3). Genes: BQ5605_C037g11617 (BQ5605_C037G11617, A0A2X0N8S1)
  N(2)-formyl-N(1)-(5-phospho-beta-D-ribosyl)glycinamide + L-glutamine + ATP + H2O = 2-formamido-N(1)-(5-O-phospho-beta-D-ribosyl)acetamidine + L-glutamate + ADP + phosphate + H(+) [RHEA:17129]
Step 2 of 2: phosphoribosylformylglycinamidine cyclo-ligase (EC 6.3.3.1); phosphoribosylamine--glycine ligase (EC 6.3.4.13). Genes: BQ5605_C008g05071 (BQ5605_C008G05071, A0A2X0MGR3)
  2-formamido-N(1)-(5-O-phospho-beta-D-ribosyl)acetamidine + ATP = 5-amino-1-(5-phospho-beta-D-ribosyl)imidazole + ADP + phosphate + H(+) [RHEA:23032]
  5-phospho-beta-D-ribosylamine + glycine + ATP = N(1)-(5-phospho-beta-D-ribosyl)glycinamide + ADP + phosphate + H(+) [RHEA:17453]

Sub-pathway: 5-amino-1-(5-phospho-D-ribosyl)imidazole-4-carboxamide from 5-amino-1-(5-phospho-D-ribosyl)imidazole-4-carboxylate
Step 2 of 2: adenylosuccinate lyase (EC 4.3.2.2). Genes: BQ5605_C001g00575 (BQ5605_C001G00575, A0A2X0P669)
  N(6)-(1,2-dicarboxyethyl)-AMP = fumarate + AMP [RHEA:16853]
  (2S)-2-[5-amino-1-(5-phospho-beta-D-ribosyl)imidazole-4-carboxamido]succinate = 5-amino-1-(5-phospho-beta-D-ribosyl)imidazole-4-carboxamide + fumarate [RHEA:23920]

Not placed at a step:
Other members. Genes: BQ5605_C003g02359 (BQ5605_C003G02359, A0A2X0MVY5), BQ5605_C014g07446 (BQ5605_C014G07446, A0A2X0NRA0), BQ5605_C002g01759 (BQ5605_C002G01759, A0A2X0P2L1), BQ5605_C042g12044 (BQ5605_C042G12044, A0A2X0PIP7)

Pathway: IMP biosynthesis via de novo pathway (purine metabolism) in Microbotryum silenes-dioicae.
